A KEGG organism pathway
Organism: Brevibacterium koreense (Prokaryotes > Bacteria > Actinomycetota > Brevibacterium)
Projected from a reference pathway through KEGG orthologs, so not all of it need apply to this organism.

[Genes]
  AAFP32_16540: peptidylprolyl isomerase [K03767; EC 5.2.1.8]

Name of this pathway: Viral life cycle - HIV-1 - Brevibacterium koreense
KEGG pathway bkr03250
Class: Genetic Information Processing > Information processing in viruses
